A KEGG organism pathway
Organism: Equus przewalskii (Przewalski's horse) (Eukaryotes > Animals > Mammals > Perissodactyla)
Genes are placed on KEGG's reference pathway by orthology. The organism may not use every step.

Interactions and regulation (reference wiring, genes placed by orthology):
  L-Glutamate activates GRM1 and GRIA1/GRIA2/GRIA3.
  GRM1 activates GNAQ.
  GNAQ activates PLCB3 group (PLCB3, PLCB4, PLCB2, PLCB1).
  PLCB3 group activates Diacylglycerol and D-myo-Inositol 1,4,5-trisphosphate.
  D-myo-Inositol 1,4,5-trisphosphate activates ITPR1 group (ITPR1, ITPR2, ITPR3, 103548182 [ITPR2]).
  Diacylglycerol activates PRKCA/PRKCB/PRKCG.
  PRKCA/PRKCB/PRKCG has lost its interaction with TRPC3.
  Calcium cation activates RYR1.
  ATXN2/ATXN2L/ATXN3 activates ITPR1 group.
  PDYN activates GRIN1 group (GRIN1, GRIN2A, GRIN2B, GRIN2C, GRIN2D, GRIN3A, GRIN3B).
  OMA1 activates OPA1.
  PRKCA/PRKCB/PRKCG inhibits TRPC3.
  SPTBN2 inhibits GRM1.
  ATXN3 indirectly inhibits the complex of PSMA6 group (PSMA6, PSMA2, PSMA4, PSMA7, PSMA8, PSMA5, PSMA1, PSMA3, PSMB6, PSMB7, PSMB3, PSMB2, PSMB5, PSMB1, PSMB4) + PSMC2 group (PSMC2, PSMC1, PSMC4, PSMC6, PSMC3, PSMC5, PSMD2, PSMD1, PSMD3, PSMD9, PSMD12, PSMD11, PSMD6, PSMD7, PSMD13, PSMD4, PSMD14, PSMD8, SEM1).
  The complex of ERN1 + TRAF2 activates MAP3K5.
  MAP3K5 activates MAPK8/MAPK10/MAPK9.
  ATXN1/ATXN1L inhibits KAT5.
  The complex of KAT5 + RORA has lost its interaction with ITPR1, ATP2A2/ATP2A3/ATP2A1, TRPC3, SLC1A6 and GRM1.
  AMBRA1 activates BECN2/BECN1 by phosphorylation.
  ATXN3 has lost its interaction with BECN2/BECN1.
  PUM2/PUM1 has lost its interaction with ATXN1/ATXN1L.
  MTOR inhibits ULK1/ULK2 by phosphorylation.
  PIK3C3 activates 1-Phosphatidyl-1D-myo-inositol 3-phosphate.
  1-Phosphatidyl-1D-myo-inositol 3-phosphate activates WIPI1/WIPI2.
  ATG2B/ATG2A binds WIPI1/WIPI2.
  TBPL1 group (TBPL1, TBPL2, TBP, 103558053 [TBP]) has lost its interaction with XBP1 and MYOD1.
  TBPL1 group inhibits RBPJ/RBPJL, SP1, GTF2B and NFYA.
  RELN/103560052 [RELN] activates VLDLR.
  VLDLR binds DAB1.
  DAB1 activates PIK3CD group (PIK3CD, PIK3CB, PIK3CA, PIK3R1, PIK3R3, PIK3R2, 103554655 [PIK3CA_B_D]).
  PIK3CD group activates AKT1/AKT3/AKT2.

Genes:
  PIK3C3 (103543294): phosphatidylinositol 3-kinase catalytic subunit type 3-like [K00914; EC 2.7.1.137]
  PIK3CD (103549076): phosphatidylinositol-4,5-bisphosphate 3-kinase catalytic subunit delta [K00922; EC 2.7.1.153]
  PIK3CB (103550588): phosphatidylinositol 4,5-bisphosphate 3-kinase catalytic subunit beta isoform [K00922; EC 2.7.1.153]
  PIK3CA (103552150): phosphatidylinositol-4,5-bisphosphate 3-kinase catalytic subunit alpha [K00922; EC 2.7.1.153]
  103554655: phosphatidylinositol 4 [K00922; EC 2.7.1.153]
  PIK3R1 (103548220): phosphoinositide-3-kinase regulatory subunit 1 [K02649]
  PIK3R3 (103551868): phosphoinositide-3-kinase regulatory subunit 3 [K02649]
  PIK3R2 (103561550): phosphoinositide-3-kinase regulatory subunit 2 [K02649]
  PRKCA (103542405): protein kinase C alpha type isoform X1 [K02677; EC 2.7.11.13]
  PSMA1 (103541675): proteasome subunit alpha 1 [K02725; EC 3.4.25.1]
  PSMA2 (103550651): proteasome subunit alpha 2 [K02726; EC 3.4.25.1]
  PSMA3 (103564369): proteasome subunit alpha 3 [K02727; EC 3.4.25.1]
  PSMA4 (103560067): proteasome subunit alpha 4 [K02728; EC 3.4.25.1]
  PSMA5 (103553059): proteasome subunit alpha 5 [K02729; EC 3.4.25.1]
  PSMA6 (103546401): proteasome subunit alpha 6 [K02730; EC 3.4.25.1]
  PSMA7 (103550983): proteasome subunit alpha 7 [K02731; EC 3.4.25.1]
  PSMA8 (103555806): proteasome subunit alpha 8 [K02731; EC 3.4.25.1]
  PSMB1 (103564700): proteasome subunit beta 1 [K02732; EC 3.4.25.1]
  PSMB2 (103559661): proteasome subunit beta 2 [K02734; EC 3.4.25.1]
  PSMB3 (103552960): proteasome subunit beta 3 [K02735; EC 3.4.25.1]
  PSMB4 (103542653): proteasome subunit beta type-4 [K02736; EC 3.4.25.1]
  PSMB5 (103556734): proteasome subunit beta 5 [K02737; EC 3.4.25.1]
  PSMB6 (103560663): proteasome subunit beta 6 [K02738; EC 3.4.25.1]
  PSMB7 (103558427): proteasome subunit beta 7 [K02739; EC 3.4.25.1]
  PSMD2 (103554743): proteasome 26S subunit, non-ATPase 2 [K03028]
  PSMD4 (103547658): proteasome 26S subunit, non-ATPase 4 [K03029]
  PSMD14 (103558684): proteasome 26S subunit, non-ATPase 14 [K03030]
  PSMD8 (103543017): proteasome 26S subunit, non-ATPase 8 [K03031]
  PSMD1 (103557504): proteasome 26S subunit, non-ATPase 1 [K03032]
  PSMD3 (103550168): proteasome 26S subunit, non-ATPase 3 [K03033]
  PSMD12 (103548579): proteasome 26S subunit, non-ATPase 12 [K03035]
  PSMD11 (103551830): proteasome 26S subunit, non-ATPase 11 [K03036]
  PSMD6 (103559109): proteasome 26S subunit, non-ATPase 6 [K03037]
  PSMD7 (103549830): proteasome 26S subunit, non-ATPase 7 [K03038]
  PSMD13 (103568059): proteasome 26S subunit, non-ATPase 13 [K03039]
  PSMC2 (103543475): proteasome 26S subunit, ATPase 2 [K03061]
  PSMC1 (103549903): proteasome 26S subunit, ATPase 1 [K03062]
  PSMC4 (103558851): proteasome 26S subunit, ATPase 4 [K03063]
  PSMC6 (103566914): proteasome 26S subunit, ATPase 6 [K03064]
  PSMC3 (103561115): proteasome 26S subunit, ATPase 3 [K03065]
  PSMC5 (103549759): proteasome 26S subunit, ATPase 5 [K03066]
  103558053: TATA-box-binding protein-like [K03120]
  TBPL1 (103561390): TATA-box binding protein like 1 [K03120]
  TBPL2 (103561928): TATA-box binding protein like 2 [K03120]
  TBP (103564699): TATA-box binding protein [K03120]
  GTF2B (103557183): general transcription factor IIB [K03124]
  TRAF2 (103567822): TNF receptor associated factor 2 [K03173; EC 2.3.2.27]
  CACNA1A (103566268): calcium voltage-gated channel subunit alpha1 [K04344]
  MAP3K5 (103556363): mitogen-activated protein kinase kinase kinase 5 [K04426; EC 2.7.11.25]
  MAPK8 (103549414): mitogen-activated protein kinase 8 [K04440; EC 2.7.11.24]
  MAPK10 (103553980): mitogen-activated protein kinase 10 [K04440; EC 2.7.11.24]
  MAPK9 (103567629): mitogen-activated protein kinase 9 [K04440; EC 2.7.11.24]
  AKT1 (103540249): AKT serine/threonine kinase 1 [K04456; EC 2.7.11.1]
  AKT3 (103555421): AKT serine/threonine kinase 3 [K04456; EC 2.7.11.1]
  AKT2 (103560497): AKT serine/threonine kinase 2 [K04456; EC 2.7.11.1]
  GRM1 (103564725): glutamate metabotropic receptor 1 [K04603]
  GNAQ (103553450): G protein subunit alpha q [K04634]
  SP1 (103559402): Sp1 transcription factor [K04684]
  KCNC3 (103545564): potassium voltage-gated channel Shaw-related subfamily C member 3 [K04889]
  KCND3 (103547806): potassium voltage-gated channel Shal-related subfamily D member 3 [K04893]
  ITPR1 (103550297): inositol 1,4,5-trisphosphate receptor type 1 [K04958]
  ITPR2 (103546630): inositol 1,4,5-trisphosphate receptor type 2 [K04959]
  103548182: inositol 1 [K04959]
  ITPR3 (103564724): inositol 1,4,5-trisphosphate receptor type 3 [K04960]
  RYR1 (103541052): ryanodine receptor 1 [K04961]
  TRPC3 (103567832): transient receptor potential cation channel subfamily C member 3 [K04966]
  GRIA1 (103549680): glutamate ionotropic receptor AMPA type subunit 1 [K05197]
  GRIA2 (103547313): glutamate ionotropic receptor AMPA type subunit 2 [K05198]
  GRIA3 (103557390): glutamate ionotropic receptor AMPA type subunit 3 [K05199]
  GRIN1 (103563588): glutamate ionotropic receptor NMDA type subunit 1 [K05208]
  GRIN2A (103555146): glutamate ionotropic receptor NMDA type subunit 2A [K05209]
  GRIN2B (103549904): glutamate ionotropic receptor NMDA type subunit 2B [K05210]
  GRIN2C (103546604): glutamate ionotropic receptor NMDA type subunit 2C [K05211]
  GRIN2D (103541380): glutamate ionotropic receptor NMDA type subunit 2D [K05212]
  GRIN3A (103552461): glutamate ionotropic receptor NMDA type subunit 3A [K05213]
  GRIN3B (139084055): glutamate receptor ionotropic, NMDA 3B isoform X1 [K05214]
  SLC1A6 (103564212): solute carrier family 1 member 6 [K05617]
  ATP2A2 (103541478): ATPase sarcoplasmic/endoplasmic reticulum Ca2+ transporting 2 [K05853; EC 7.2.2.10]
  ATP2A3 (103558311): ATPase sarcoplasmic/endoplasmic reticulum Ca2+ transporting 3 [K05853; EC 7.2.2.10]
  ATP2A1 (103562734): ATPase sarcoplasmic/endoplasmic reticulum Ca2+ transporting 1 [K05853; EC 7.2.2.10]
  PLCB3 (103542193): phospholipase [K05858; EC 3.1.4.11]
  PLCB4 (103559733): phospholipase [K05858; EC 3.1.4.11]
  PLCB2 (103561633): phospholipase [K05858; EC 3.1.4.11]
  PLCB1 (103562440): phospholipase [K05858; EC 3.1.4.11]
  VDAC1 (103566485): voltage dependent anion channel 1 [K05862]
  103540840: ADP/ATP translocase 3-like [K05863]
  SLC25A6 (103545106): ADP/ATP translocase 3-like [K05863]
  SLC25A5 (103546139): ADP\/ATP translocase 2 [K05863]
  SLC25A4 (103549138): solute carrier family 25 member 4 [K05863]
  SLC25A31 (103562821): solute carrier family 25 member 31 [K05863]
  RBPJ (103546893): recombination signal binding protein for immunoglobulin kappa J region [K06053]
  RBPJL (103557219): recombination signal binding protein for immunoglobulin kappa J region like [K06053]
  103560052: reelin-like [K06249; EC 3.4.21.-]
  RELN (103566810): reelin [K06249; EC 3.4.21.-]
  PSMD9 (103541280): proteasome 26S subunit, non-ATPase 9 [K06693]
  MTOR (103552237): mechanistic target of rapamycin [K07203; EC 2.7.11.1]
  NFYA (103555497): nuclear transcription factor Y, alpha [K08064]
  ULK2 (103564269): unc-51 like autophagy activating kinase 2 [K08269; EC 2.7.11.1]
  ATG13 (103566601): autophagy-related protein 13 isoform X1 [K08331]
  PIK3R4 (103550794): phosphoinositide-3-kinase regulatory subunit 4 [K08333; EC 2.7.11.1]
  BECN2 (103544117): beclin-2-like [K08334]
  BECN1 (103550344): beclin 1 [K08334]
  RORA (103546754): RAR-related orphan receptor alpha [K08532]
  103547975: cytochrome c [K08738]
  CYCS (103561978): cytochrome c [K08738]
  ERN1 (103549771): endoplasmic reticulum to nucleus signaling 1 [K08852; EC 2.7.11.1, 3.1.26.-]
  AFG3L2 (103557186): AFG3 family protein [K08956; EC 3.4.24.-]
  103567802: AFG3 family protein [K08956; EC 3.4.24.-]
  XBP1 (103554117): X-box binding protein 1 [K09027]
  MYOD1 (103541066): myogenic factor 3 [K09064]
  PPIF (103548120): peptidylprolyl isomerase F [K09565; EC 5.2.1.8]
  SEM1 (103557374): 26 proteasome complex subunit DSS1 [K10881]
  SEM1 (103558350): SEM1, 26S proteasome complex subunit [K10881]
  KAT5 (103560065): histone acetyltransferase HTATIP [K11304; EC 2.3.1.48]
  ATXN3 (103557590): ataxin 3 [K11863; EC 3.4.22.-]
  NOP56 (103541045): NOP56 ribonucleoprotein [K14564]
  VDAC2 (103560633): voltage dependent anion channel 2 [K15040]
  VDAC3 (103540389): voltage dependent anion channel 3 [K15041]
  PDYN (103559768): prodynorphin [K15840]
  OPA1 (103560658): optic atrophy protein 1 [K17079; EC 3.6.5.5]
  RB1CC1 (103554149): RB1-inducible coiled-coil protein 1 isoform X1 [K17589]
  TWNK (103560252): twinkle mtDNA helicase [K17680; EC 5.6.2.3]
  ATG14 (103561925): autophagy related 14 [K17889]
  ATG2B (103541087): autophagy related 2B [K17906]
  ATG2A (103559152): autophagy related 2A [K17906]
  WIPI1 (103558474): WD repeat domain, phosphoinositide interacting 1 [K17908]
  WIPI2 (103567550): WD repeat domain, phosphoinositide interacting 2 [K17908]
  PUM2 (103562209): pumilio RNA-binding family [K17943]
  PUM1 (103566174): pumilio RNA-binding family [K17943]
  AMBRA1 (103566525): autophagy and beclin 1 regulator 1 [K17985]
  ATXN10 (103558100): ataxin-10 [K19323]
  BEAN1 (103542038): protein BEAN1 [K19324]
  PRKCB (103558165): protein kinase [K19662; EC 2.7.11.13]
  PRKCG (103556196): protein kinase [K19663; EC 2.7.11.13]
  ATG101 (103561296): autophagy-related protein 101 isoform X1 [K19730]
  VLDLR (103567158): very low density lipoprotein receptor [K20053]
  DAB1 (103544137): DAB1, reelin adaptor protein [K20054]
  CIC (103558831): capicua transcriptional repressor [K20225]
  MCU (103557867): mitochondrial calcium uniporter [K20858]
  NRBF2 (103548674): nuclear receptor binding factor 2 [K21246]
  ULK1 (103553436): unc-51 like autophagy activating kinase 1 [K21357; EC 2.7.11.1]
  OMA1 (103545080): metalloendopeptidase OMA1, mitochondrial [K23010; EC 3.4.24.-]
  ATXN1 (103549741): ataxin 1 [K23616]
  ATXN1L (103551735): ataxin 1 like [K23616]
  ATXN2 (103554574): ataxin 2 [K23625]
  ATXN2L (103562743): ataxin 2 like [K23625]
  FGF14 (103549160): fibroblast growth factor 14 isoform X1 [K23920]
  SPTBN2 (103559772): spectrin beta, non-erythrocytic 2 [K23932]

Name of this pathway: Spinocerebellar ataxia - Equus przewalskii (Przewalski's horse)
KEGG pathway epz05017
Class: Human Diseases > Neurodegenerative disease
